TCA cycle, glyoxylate bypass in Aestuariispira ectoiniformans SWCN16

Genome GCF_025136295.1 (Alphaproteobacteria); 2 of 2 orthologous groups present.

- AceA, Isocitrate lyase (COG2224; EC 4.1.3.1): IF205_RS19275 (WP_259780981.1, 443 aa)
  D-threo-isocitrate = glyoxylate + succinate
- AceB, Malate synthase (COG2225; EC 2.3.3.9): IF205_RS12560 (WP_259779708.1, 541 aa)
  glyoxylate + acetyl-CoA + H2O = (S)-malate + CoA + H(+)
